Glycine, serine and threonine metabolism in Pelobacter carbinolicus DSM 2380
Subsystem of EMBL GEMs Pelobacter carbinolicus DSM 2380, a genome-scale metabolic model of Pelobacter carbinolicus DSM 2380. It holds 3 reactions and 2 genes.
The model file names no subsystems; reactions are grouped by the subsystem or pathway that their identifiers have in BiGG, VMH, KEGG or MetaCyc, so a group may be only a fragment of its pathway.

1. Betaine-aldehyde dehydrogenase (BETALDHx), EC 1.2.1.8
   Betaine aldehyde + H2O + NAD+ → Glycine betaine + 2 H+ + NADH  (cytosol)

2. Glycine-cleavage complex (GCCa), EC 1.4.4.2
   Glycine + H+ + Lipoylprotein → CO2 + S Aminomethyldihydrolipoylprotein  (cytosol)

3. Dihydrolipoamide dehydrogenase (LPD5)
   NAD+ + Dihydrolipoyl carrier protein LarG → H+ + NADH + Lipoyl carrier protein LarG  (cytosol)
   Genes: WP_011340026.1 and WP_011342314.1

Genes: WP_011340026.1, WP_011342314.1